Sphingolipid metabolism in unclassified Alistipes (metagenomic species pangenome msp_0439)
Subsystem of Gut microbiome atlas model msp_0439, a genome-scale metabolic model of unclassified Alistipes (metagenomic species pangenome msp_0439). It holds 6 reactions.
The model file names no subsystems; reactions are grouped by the subsystem or pathway that their identifiers have in BiGG, VMH, KEGG or MetaCyc, so a group may be only a fragment of its pathway.

1. beta-D-Galactosyl-1,4-beta-D-glucosylceramide galactohydrolase (rxn02409), EC 3.2.1.23
   H2O + LacCer => beta D-Galactose + Glucocerebroside  (cytosol)

2. D-Glucosyl-N-acylsphingosine glucohydrolase (rxn01089), EC 3.2.1.45
   H2O + Glucocerebroside => D-Glucose + Ceramide  (cytosol)

3. Acylneuraminyl hydrolase (rxn02821), EC 3.2.1.18
   H2O + GM4 => Neu5Ac + Cerebroside  (cytosol)

4. Sulfatide sulfohydrolase (rxn06798), EC 3.1.6.1, 3.1.6.8
   H2O + Sulfatide => Sulfate + H+ + Cerebroside  (cytosol)

5. beta-D-Galactosyl-1,4-beta-D-glucosylceramide galactohydrolase (rxn11567), EC 3.2.1.23
   H2O + LacCer => Galactose + Glucocerebroside  (cytosol)

6. Digalactosylceramide galactohydrolase (rxn11587), EC 3.2.1.22
   H2O + Digalactosylceramide => Galactose + Cerebroside  (cytosol)